Organism: Triticum aestivum
Source: MapMan bin assignment (PLAZA 5.0)

Genes assigned to this bin (3):
- LOC123098595 (nuclear pore complex protein NUP96)
- LOC123093324 (nuclear pore complex protein NUP96)
- LOC123084761 (nuclear pore complex protein NUP96)

MapMan bin: Protein translocation > nucleus > nucleocytoplasmic transport > nuclear pore complex (NPC) > outer ring > scaffold nucleoporin (NUP96/MOS3)
Identifier: 23.5.1.1.1.4
Parent bin: Protein translocation > nucleus > nucleocytoplasmic transport > nuclear pore complex (NPC) > outer ring
